A KEGG organism pathway
Organism: Francisella sp. MA067296 (Prokaryotes > Bacteria > other Gammaproteobacteria > Francisella)
The steps and any description are KEGG's general ones. This genome's genes are matched to them by orthology.

Reaction sequence 1
(1) D-Fructose 6-phosphate <=> D-Mannose 6-phosphate. D-Mannose 6-phosphate <=> D-Fructose 6-phosphate (R00772, EC 5.3.1.8). Catalysed by mannose-6-phosphate isomerase: BBG19_1384.
(2) D-Mannose 6-phosphate <=> D-Mannose 1-phosphate (R01818, EC 5.4.2.8). Catalysed by phosphomannomutase: BBG19_0383.
(3) D-Mannose 1-phosphate => GDP-mannose. GTP + D-Mannose 1-phosphate <=> Diphosphate + GDP-mannose (R00885, EC 2.7.7.13). Catalysed by mannose-1-phosphate guanylyltransferase: BBG19_0382.

Reaction sequence 2
(1) GDP-mannose => GDP-4-dehydro-6-deoxy-D-mannose. GDP-mannose <=> GDP-4-dehydro-6-deoxy-D-mannose + H2O (R00888, EC 4.2.1.47). Catalysed by GDPmannose 4,6-dehydratase: BBG19_0611.
(2) GDP-4-dehydro-6-deoxy-D-mannose => GDP-L-fucose. GDP-L-fucose + NADP+ <=> GDP-4-dehydro-6-deoxy-D-mannose + NADPH + H+ (R05692, EC 1.1.1.271). Catalysed by GDP-L-fucose synthase: BBG19_0612.

Further reactions
- D-Fructose => D-Fructose 6-phosphate. ATP + D-Fructose <=> ADP + D-Fructose 6-phosphate (R00760, EC 2.7.1.4). Catalysed by fructokinase: BBG19_1183.
- D-Fructose 1,6-bisphosphate => D-Fructose 6-phosphate. D-Fructose 1,6-bisphosphate + H2O <=> D-Fructose 6-phosphate + Orthophosphate (R00762, EC 3.1.3.11). Catalysed by fructose-1,6-bisphosphatase II: BBG19_1475.
- D-Fructose 1,6-bisphosphate <=> D-Glyceraldehyde 3-phosphate. D-Fructose 1,6-bisphosphate <=> Glycerone phosphate + D-Glyceraldehyde 3-phosphate (R01068, EC 4.1.2.13). Catalysed by fructose-bisphosphate aldolase, class II: BBG19_0463.
- D-Glyceraldehyde 3-phosphate <=> Glycerone phosphate (R01015, EC 5.3.1.1). Catalysed by triosephosphate isomerase (TIM): BBG19_1592.
- D-Fructose 1-phosphate <=> Glycerone phosphate + D-Glyceraldehyde (R02568, EC 4.1.2.13). Catalysed by fructose-bisphosphate aldolase, class II: BBG19_0463.

Compounds on the reference map, across all species
D-Fructose 6-phosphate; D-Fructose; GDP-mannose; Glycerone phosphate; D-Glyceraldehyde 3-phosphate; D-Mannose; (S)-Lactate; L-Sorbose; alpha-D-Glucose; D-Mannose 6-phosphate; GDP-L-fucose; D-Fructose 1,6-bisphosphate; Mannitol; (S)-Lactaldehyde; Mannan; L-Rhamnose; D-Glyceraldehyde; D-Mannose 1-phosphate; D-Mannitol 1-phosphate; beta-D-Fructose 2,6-bisphosphate; D-Sorbitol; L-Rhamnulose; GDP-D-mannuronate; L-Fucose; D-Fructose 1-phosphate; Sorbitol 6-phosphate; L-Fuculose 1-phosphate; L-Rhamnulose 1-phosphate; GDP-4-dehydro-6-deoxy-D-mannose; Fructan; D-Allose; L-Fuconate; L-Fuculose; (Alginate)n; L-Rhamnonate; L-Rhamnofuranose; 1,4-beta-D-Mannan; Sorbose 1-phosphate; D-Allose 6-phosphate; GDP-6-deoxy-D-talose; L-Fucose 1-phosphate; L-Rhamnono-1,4-lactone; GDP-6-deoxy-D-mannose; beta-D-Fructose 2-phosphate; 2-Dehydro-3-deoxy-L-fuconate; 2-Dehydro-3-deoxy-L-rhamnonate; (beta-D-Mannuronate)n; Oligouronide with 4-deoxy-alpha-L-erythro-hex-4-enopyranuronosyl group; ADP-mannose; 2-(alpha-D-Mannosyl)-3-phosphoglycerate; 2-O-(alpha-D-Mannosyl)-D-glycerate; L-Fucono-1,5-lactone; D-Allulose 6-phosphate; 2,4-Diketo-3-deoxy-L-fuconate; beta-L-Fucopyranose

This pathway is Fructose and mannose metabolism - Francisella sp. MA067296.
KEGG pathway frm00051
Class: Metabolism > Carbohydrate metabolism

Modules complete in this genome
- GDP-L-Fuc biosynthesis, GDP-Man => GDP-L-Fuc (M01016)
- GDP-Man biosynthesis, Fru-6P => GDP-Man (M01000)

Related pathways
- Glycolysis / Gluconeogenesis; Galactose metabolism; Amino sugar and nucleotide sugar metabolism; Pyruvate metabolism
